Glycerol degradation via glycerol kinase pathway in Anaerobacillus arseniciselenatis

Class: Polyol metabolism. Proteins placed by automatic annotation (unreviewed entries).

Sub-pathway: sn-glycerol 3-phosphate from glycerol
Step 1 of 1: glycerol kinase (EC 2.7.1.30). Genes: glpK (BKP35_11020, A0A1S2LKV9)
  glycerol + ATP = sn-glycerol 3-phosphate + ADP + H(+) [RHEA:21644]

Sub-pathway: glycerone phosphate from sn-glycerol 3-phosphate (anaerobic route)
Step 1 of 1: glycerol-3-phosphate dehydrogenase (EC 1.1.5.3). Genes: BKP35_11025 (A0A1S2LIH7), BKP35_09830 (A0A1S2LJZ6)
  a quinone + sn-glycerol 3-phosphate = dihydroxyacetone phosphate + a quinol [RHEA:18977]
